A KEGG organism pathway
Organism: Mycoplasma crocodyli (Prokaryotes > Bacteria > Mycoplasmatota > Mycoplasma)
Derived from the reference map by orthology, which does not show that the pathway is active here.

Reaction sequence 1 (genes listed for only part of it):
(1) Pantothenate => D-4'-Phosphopantothenate. ATP + Pantothenate <=> ADP + D-4'-Phosphopantothenate (R03018, EC 2.7.1.33). Catalysed by type III pantothenate kinase: panK (MCRO_0026).
(2) D-4'-Phosphopantothenate => (R)-4'-Phosphopantothenoyl-L-cysteine. Reaction R04230 or R04231. No gene is listed for this step.
(3) (R)-4'-Phosphopantothenoyl-L-cysteine => Pantetheine 4'-phosphate. Reaction R03269. No gene is listed for this step.
(4) Pantetheine 4'-phosphate <=> Dephospho-CoA. ATP + Pantetheine 4'-phosphate <=> Diphosphate + Dephospho-CoA (R03035, EC 2.7.7.3). Catalysed by pantetheine-phosphate adenylyltransferase: coaD (MCRO_0527).
(5) Dephospho-CoA => CoA. ATP + Dephospho-CoA <=> ADP + CoA (R00130, EC 2.7.1.24). Catalysed by dephospho-CoA kinase: coaE (MCRO_0556).

Further reactions:
  3-Aminopropanal => beta-Alanine. 3-Aminopropanal + NAD+ + H2O <=> beta-Alanine + NADH + H+ (R00904, EC 1.2.1.3). Catalysed by aldehyde dehydrogenase (NAD+): MCRO_0539.
  CoA + Apo-[acyl-carrier protein] => Acyl-carrier protein + Adenosine 3',5'-bisphosphate. CoA + Apo-[acyl-carrier protein] <=> Adenosine 3',5'-bisphosphate + Acyl-carrier protein (R01625, EC 2.7.8.7). Catalysed by holo-[acyl-carrier protein] synthase: acpS (MCRO_0520).
  Pantetheine => Pantetheine 4'-phosphate. ATP + Pantetheine <=> ADP + Pantetheine 4'-phosphate (R02971, EC 2.7.1.33). Catalysed by type III pantothenate kinase: panK.
  N-((R)-Pantothenoyl)-L-cysteine => (R)-4'-Phosphopantothenoyl-L-cysteine. ATP + N-((R)-Pantothenoyl)-L-cysteine <=> ADP + (R)-4'-Phosphopantothenoyl-L-cysteine (R04391, EC 2.7.1.33). Catalysed by type III pantothenate kinase: panK.

This pathway is Pantothenate and CoA biosynthesis - Mycoplasma crocodyli.
KEGG pathway mcd00770
Class: Metabolism > Metabolism of cofactors and vitamins
